N-acetylmuramate degradation in Hoskinsella hominis

Class: Amino-sugar metabolism. Proteins placed by automatic annotation (unreviewed entries).

Member: N-acetylmuramic acid 6-phosphate etherase (EC 4.2.1.126). Genes: murQ (H9Q80_01120, A0A7G9GP59), murQ (H9Q80_07905, A0A7G9GSS1)
  N-acetyl-D-muramate 6-phosphate + H2O = N-acetyl-D-glucosamine 6-phosphate + (R)-lactate [RHEA:26410]
